MapMan bin: RNA biosynthesis > transcriptional regulation > transcription factor (LIM)
Species: Olea europaea
Database: MapMan bin assignment (PLAZA 5.0)
Identifier: 15.5.39
Parent bin: RNA biosynthesis > transcriptional regulation

Genes assigned to this bin (16):
- Oeu014672.1
- Oeu040431.1
- Oeu009668.1
- Oeu055826.1
- Oeu053292.1
- Oeu016349.1
- Oeu053624.1
- Oeu032675.3
- Oeu040432.1
- Oeu016578.1
- Oeu041581.1
- Oeu009184.1
- Oeu004523.1
- Oeu004524.1
- Oeu059750.1
- Oeu058620.1
